Molybdopterin biosynthesis in Frischella perrara PEB0191

Genome GCF_000807275.1 (Gammaproteobacteria); 12 of 12 orthologous groups present.

- ModA, ABC-type molybdate transport system, periplasmic component (COG0725): FPB0191_RS03535 (WP_039104076.1, 250 aa)
- ModB, ABC-type molybdate transport system, permease component (COG4149): FPB0191_RS03530 (WP_110021796.1, 229 aa)
- ModC, ABC-type molybdate transport system, ATPase component (COG4148): FPB0191_RS03525 (WP_039104074.1, 226 aa)
- MoaA, GTP 3',8-cyclase MoaA (COG2896; EC 4.1.99.22): FPB0191_RS09740 (WP_039105688.1, 331 aa)
- MoaC, Molybdenum cofactor biosynthesis enzyme MoaC (COG0315; EC 4.6.1.17): FPB0191_RS02040 (WP_052236691.1, 169 aa)
- MoaE, Molybdopterin synthase catalytic subunit MoaE (COG0314; EC 2.8.1.12): FPB0191_RS02050 (WP_039106474.1, 149 aa)
- MoaD, Molybdopterin synthase sulfur carrier subunit MoaD (COG1977; EC 2.8.1.12): FPB0191_RS02045 (WP_039103636.1, 82 aa)
- MobA, Molybdopterin-guanine dinucleotide biosynthesis protein A (COG0746; EC 2.7.7.77): FPB0191_RS00020 (WP_202965351.1, 195 aa)
- MobB, Molybdopterin-guanine dinucleotide biosynthesis adapter protein (COG1763): FPB0191_RS00025 (WP_039103102.1, 168 aa)
- ThiF, Molybdopterin biosynthesis adenylyltransferase (COG0476; EC 2.7.7.80): FPB0191_RS05170 (WP_039104466.1, 305 aa), FPB0191_RS06550 (WP_039104855.1, 252 aa)
- MoeA, Molybdopterin Mo-transferase (COG0303; EC 2.10.1.1): FPB0191_RS06710 (WP_039104893.1, 412 aa)
- MoaB, Molybdopterin adenylyltransferase MoaB/MogA (COG0521; EC 2.7.7.75): FPB0191_RS07225 (WP_039104997.1, 195 aa)
